Pathway: Alanine, aspartate and glutamate metabolism - Cutibacterium granulosum
KEGG pathway cgrn00250
Organism: Cutibacterium granulosum (Prokaryotes > Bacteria > Actinomycetota > Cutibacterium)
Derived from the reference map by orthology, which does not show that the pathway is active here.
Class: Metabolism > Amino acid metabolism

Reactions:
Succinate semialdehyde => Succinate. Succinate semialdehyde + NAD+ + H2O <=> Succinate + NADH + H+ (R00713, EC 1.2.1.16). Catalysed by succinate-semialdehyde dehydrogenase / glutarate-semialdehyde dehydrogenase: gabD (4412665_01315).
Succinate semialdehyde => Succinate. Succinate semialdehyde + NADP+ + H2O <=> Succinate + NADPH + H+ (R00714, EC 1.2.1.16, 1.2.1.79). Catalysed by succinate-semialdehyde dehydrogenase / glutarate-semialdehyde dehydrogenase: gabD.
L-Glutamate <=> Ammonia + 2-Oxoglutarate. L-Glutamate + NADP+ + H2O <=> 2-Oxoglutarate + Ammonia + NADPH + H+ (R00248, EC 1.4.1.4). Catalysed by glutamate dehydrogenase (NADP+): gdhA (4412665_01599).
L-Glutamate => L-Glutamine. ATP + L-Glutamate + Ammonia <=> ADP + Orthophosphate + L-Glutamine (R00253, EC 6.3.1.2). Catalysed by glutamine synthetase: glnA_1 (4412665_00960), glnA_2 (4412665_00965).
L-Glutamine => Ammonia + L-Glutamate. L-Glutamine + H2O <=> L-Glutamate + Ammonia (R00256, EC 3.5.1.2, 6.3.5.5). Catalysed by carbamoyl-phosphate synthase large subunit: carB (4412665_01191); carbamoyl-phosphate synthase small subunit: carA (4412665_01190); phosphoribosylformylglycinamidine synthase subunit PurQ / glutaminase: purQ (4412665_00161).
L-Glutamine => Carbamoyl phosphate. 2 ATP + L-Glutamine + HCO3- + H2O <=> 2 ADP + Orthophosphate + L-Glutamate + Carbamoyl phosphate (R00575, EC 6.3.5.5). Catalysed by carbamoyl-phosphate synthase large subunit: carB; carbamoyl-phosphate synthase small subunit: carA.
L-Glutamine => D-Glucosamine 6-phosphate. L-Glutamine + D-Fructose 6-phosphate <=> L-Glutamate + D-Glucosamine 6-phosphate (R00768, EC 2.6.1.16). Catalysed by glutamine---fructose-6-phosphate transaminase (isomerizing): glmS (4412665_01861).
L-Glutamine => 5-Phosphoribosylamine. 5-Phosphoribosylamine + Diphosphate + L-Glutamate <=> L-Glutamine + 5-Phospho-alpha-D-ribose 1-diphosphate + H2O (R01072, EC 2.4.2.14). Catalysed by amidophosphoribosyltransferase: purF (4412665_00147).
Pyruvate => L-Alanine. L-Alanine + NAD+ + H2O <=> Pyruvate + Ammonia + NADH + H+ (R00396, EC 1.4.1.1). Catalysed by alanine dehydrogenase: ald (4412665_00387).
L-Aspartate => Oxaloacetate. L-Aspartate + H2O + Oxygen <=> Oxaloacetate + Ammonia + Hydrogen peroxide (R00357, EC 1.4.3.16). Catalysed by L-aspartate oxidase: nadB (4412665_01107).
L-Asparagine => L-Aspartate. L-Asparagine + H2O <=> L-Aspartate + Ammonia (R00485, EC 3.5.1.1). Catalysed by L-asparaginase: ansA (4412665_00152).
L-Aspartate => Fumarate. L-Aspartate <=> Fumarate + Ammonia (R00490, EC 4.3.1.1). Catalysed by aspartate ammonia-lyase: aspA (4412665_00093).
L-Aspartate => N6-(1,2-Dicarboxyethyl)-AMP. GTP + IMP + L-Aspartate <=> GDP + Orthophosphate + N6-(1,2-Dicarboxyethyl)-AMP (R01135, EC 6.3.4.4). Catalysed by adenylosuccinate synthase: purA (4412665_00168).
N6-(1,2-Dicarboxyethyl)-AMP => Fumarate. N6-(1,2-Dicarboxyethyl)-AMP <=> Fumarate + AMP (R01083, EC 4.3.2.2). Catalysed by adenylosuccinate lyase: purB (4412665_00166).
L-Aspartate => N-Carbamoyl-L-aspartate. Carbamoyl phosphate + L-Aspartate <=> Orthophosphate + N-Carbamoyl-L-aspartate (R01397, EC 2.1.3.2). Catalysed by aspartate carbamoyltransferase catalytic subunit: pyrB (4412665_01188).
L-Aspartate => N-(L-Arginino)succinate. ATP + L-Citrulline + L-Aspartate <=> AMP + Diphosphate + N-(L-Arginino)succinate (R01954, EC 6.3.4.5). Catalysed by argininosuccinate synthase: argG (4412665_00313).
N-(L-Arginino)succinate => Fumarate. N-(L-Arginino)succinate <=> Fumarate + L-Arginine (R01086, EC 4.3.2.1). Catalysed by argininosuccinate lyase: argH (4412665_01476).
